UDP-alpha-D-glucuronate biosynthesis in Halomonas fontilapidosi

Class: Nucleotide-sugar biosynthesis. Proteins placed by automatic annotation (unreviewed entries).

Sub-pathway: UDP-alpha-D-glucuronate from UDP-alpha-D-glucose
Step 1 of 1: UDP-glucose 6-dehydrogenase (EC 1.1.1.22). Genes: FHR95_003254 (A0A7W5DN99)
  UDP-alpha-D-glucose + 2 NAD(+) + H2O = UDP-alpha-D-glucuronate + 2 NADH + 3 H(+) [RHEA:23596]
